Pathway: Carbon fixation pathways in prokaryotes - Cupriavidus metallidurans
KEGG pathway rme00720
Organism: Cupriavidus metallidurans (Prokaryotes > Bacteria > Betaproteobacteria > Cupriavidus)
Projected from a reference pathway through KEGG orthologs, so not all of it need apply to this organism.
Class: Metabolism > Energy metabolism

## Phosphate acetyltransferase-acetate kinase pathway, acetyl-CoA => acetate (module M00579, complete in this genome)
(1) Acetyl-CoA <=> Acetyl phosphate. Acetyl-CoA + Orthophosphate <=> CoA + Acetyl phosphate (R00230, EC 2.3.1.8). Catalysed by phosphate acetyltransferase: ptb (Rmet_0563).
(2) Acetyl phosphate <=> Acetate. ATP + Acetate <=> ADP + Acetyl phosphate (R00315, EC 2.7.2.1). Catalysed by acetate kinase: ackA2 (Rmet_0562).

## Reductive citrate cycle (Arnon-Buchanan cycle) (module M00173, partly present)
(1) Acetyl-CoA => Pyruvate. Reaction R01196 or R10866. No gene is listed for this step.
(2) Pyruvate => Phosphoenolpyruvate. ATP + Pyruvate + H2O <=> AMP + Phosphoenolpyruvate + Orthophosphate (R00199, EC 2.7.9.2). Catalysed by pyruvate, water dikinase: pps (Rmet_1453).
(3) Phosphoenolpyruvate => Oxaloacetate. Orthophosphate + Oxaloacetate <=> H2O + Phosphoenolpyruvate + CO2 (R00345, EC 4.1.1.31). Catalysed by phosphoenolpyruvate carboxylase: ppc (Rmet_2750).
  Alternative to steps 2-3: Pyruvate => Oxaloacetate. ATP + Pyruvate + HCO3- <=> ADP + Orthophosphate + Oxaloacetate (R00344, EC 6.4.1.1). Catalysed by pyruvate carboxylase: pyc (Rmet_1638).
(4) Oxaloacetate => (S)-Malate. (S)-Malate + NAD+ <=> Oxaloacetate + NADH + H+ (R00342, EC 1.1.1.37). Catalysed by malate dehydrogenase: mdh (Rmet_2489).
(5) (S)-Malate <=> Fumarate. (S)-Malate <=> Fumarate + H2O (R01082, EC 4.2.1.2). Catalysed by fumarate hydratase, class I: fumA (Rmet_2273); fumarate hydratase subunit alpha: fumA (Rmet_5472); fumarate hydratase subunit beta: fumB (Rmet_5471).
(6) Fumarate <=> Succinate. Quinone + Succinate <=> Hydroquinone + Fumarate (R02164, EC 1.3.5.1). Catalysed by succinate dehydrogenase flavoprotein subunit: sdhA (Rmet_2484); succinate dehydrogenase iron-sulfur subunit: sdhB (Rmet_2483); succinate dehydrogenase cytochrome b subunit: sdhC (Rmet_2486); succinate dehydrogenase membrane anchor subunit: sdhD (Rmet_2485).
(7) Succinate => Succinyl-CoA. ATP + Succinate + CoA <=> ADP + Orthophosphate + Succinyl-CoA (R00405, EC 6.2.1.5). Catalysed by succinyl-CoA synthetase alpha subunit: sucD (Rmet_0470), sucD1 (Rmet_4358); succinyl-CoA synthetase beta subunit: sucC (Rmet_0469), sucC1 (Rmet_4359).
(8) Succinyl-CoA => 2-Oxoglutarate. Reaction R01197. No gene is listed for this step.
(9) 2-Oxoglutarate => Isocitrate. Isocitrate + NADP+ <=> 2-Oxoglutarate + CO2 + NADPH + H+ (R00267, EC 1.1.1.42). Catalysed by isocitrate dehydrogenase: icd (Rmet_2895), icdA (Rmet_3729).
(10) Isocitrate => cis-Aconitate. Isocitrate <=> cis-Aconitate + H2O (R01900, EC 4.2.1.3). Catalysed by aconitate hydratase 2 / 2-methylisocitrate dehydratase: acnB (Rmet_5296); aconitate hydratase A / 2-methylisocitrate dehydratase: acnA2 (Rmet_2492), acnA3 (Rmet_4240).
(11) cis-Aconitate => Citrate. Citrate <=> cis-Aconitate + H2O (R01325, EC 4.2.1.3). Catalysed by aconitate hydratase 2 / 2-methylisocitrate dehydratase: acnB; aconitate hydratase A / 2-methylisocitrate dehydratase: acnA2, acnA3.
(12) Citrate => (3S)-Citryl-CoA. Reaction R01322. No gene is listed for this step.
(13) (3S)-Citryl-CoA => Oxaloacetate + Acetyl-CoA. Reaction R00354. No gene is listed for this step.

## Further reactions
  Acetyl-CoA => Malonyl-CoA. ATP + Acetyl-CoA + HCO3- <=> ADP + Orthophosphate + Malonyl-CoA (R00742, EC 6.4.1.2). Catalysed by acetyl-CoA carboxylase, biotin carboxylase subunit: accC (Rmet_3065); acetyl-CoA carboxylase carboxyl transferase subunit alpha: accA (Rmet_1087); acetyl-CoA carboxylase carboxyl transferase subunit beta: accD (Rmet_2464); acetyl-CoA carboxylase biotin carboxyl carrier protein: accB (Rmet_3064).
  L-erythro-3-Methylmalyl-CoA => 2-Methylfumaryl-CoA. L-erythro-3-Methylmalyl-CoA <=> 2-Methylfumaryl-CoA + H2O (R05076, EC 4.2.1.148). Catalysed by 2-methylfumaryl-CoA hydratase: Rmet_4428.
  3-Methylfumaryl-CoA => (3S)-Citramalyl-CoA. 3-Methylfumaryl-CoA + H2O <=> (3S)-Citramalyl-CoA (R09282, EC 4.2.1.153). Catalysed by 3-methylfumaryl-CoA hydratase: Rmet_3897.
  Acetoacetyl-CoA => Acetyl-CoA. 2 Acetyl-CoA <=> CoA + Acetoacetyl-CoA (R00238, EC 2.3.1.9). Catalysed by acetyl-CoA C-acetyltransferase: atoB (Rmet_0106), phaA (Rmet_1357), bktB (Rmet_1362), Rmet_3805, Rmet_4413, Rmet_5499, Rmet_5510, Rmet_5540.
  10-Formyltetrahydrofolate => 5,10-Methenyltetrahydrofolate. 5,10-Methenyltetrahydrofolate + H2O <=> 10-Formyltetrahydrofolate + H+ (R01655, EC 3.5.4.9). Catalysed by methylenetetrahydrofolate dehydrogenase (NADP+) / methenyltetrahydrofolate cyclohydrolase: folD (Rmet_1192).
  5,10-Methenyltetrahydrofolate => 5,10-Methylenetetrahydrofolate. 5,10-Methylenetetrahydrofolate + NADP+ <=> 5,10-Methenyltetrahydrofolate + NADPH (R01220, EC 1.5.1.5). Catalysed by methylenetetrahydrofolate dehydrogenase (NADP+) / methenyltetrahydrofolate cyclohydrolase: folD.
  5,10-Methylenetetrahydrofolate => 5-Methyltetrahydrofolate. 5-Methyltetrahydrofolate + NAD+ <=> 5,10-Methylenetetrahydrofolate + NADH + H+ (R07168, EC 1.5.1.54). Catalysed by methylenetetrahydrofolate reductase (NADH): metF (Rmet_0172), metF2 (Rmet_2988).
  Acetate => Acetyl-CoA. ATP + Acetate + CoA <=> AMP + Diphosphate + Acetyl-CoA (R00235, EC 6.2.1.1). Catalysed by acetyl-CoA synthetase: Rmet_1061, acs (Rmet_2270), Rmet_5743.

## Modules complete in this genome
  Phosphate acetyltransferase-acetate kinase pathway, acetyl-CoA => acetate (M00579)
